# Vitamin B6 metabolism - Andreesenella acetica
KEGG pathway cace00750
Organism: Andreesenella acetica (Prokaryotes > Bacteria > Clostridia > Andreesenella)
The steps and any description are KEGG's general ones. This genome's genes are matched to them by orthology.
Class: Metabolism > Metabolism of cofactors and vitamins

[Reactions]
- 2-Oxo-3-hydroxy-4-phosphobutanoate <=> O-Phospho-4-hydroxy-L-threonine. O-Phospho-4-hydroxy-L-threonine + 2-Oxoglutarate <=> 2-Oxo-3-hydroxy-4-phosphobutanoate + L-Glutamate (R05085, EC 2.6.1.52). Catalysed by phosphoserine aminotransferase: serC (CACET_c34740).
- O-Phospho-4-hydroxy-L-threonine => 4-Hydroxy-L-threonine. O-Phospho-4-hydroxy-L-threonine + H2O <=> 4-Hydroxy-L-threonine + Orthophosphate (R05086, EC 4.2.3.1). Catalysed by threonine synthase: CACET_c13050, thrC (CACET_c37380).
